L-arginine biosynthesis in Ktedonospora formicarum

Class: Amino-acid biosynthesis. Proteins placed by automatic annotation (unreviewed entries).

Sub-pathway: N(2)-acetyl-L-ornithine from L-glutamate
Step 1 of 4: amino-acid N-acetyltransferase (EC 2.3.1.1); glutamate N-acetyltransferase (EC 2.3.1.35). Genes: argJ (KSX_35290, A0A8J3HY69), argJ2 (KSX_42220, A0A8J3I7D1)
  L-glutamate + acetyl-CoA = N-acetyl-L-glutamate + CoA + H(+) [RHEA:24292]
  N(2)-acetyl-L-ornithine + L-glutamate = N-acetyl-L-glutamate + L-ornithine [RHEA:15349]
Step 2 of 4: acetylglutamate kinase (EC 2.7.2.8). Genes: argB_1 (KSX_10340, A0A8J3HVQ3), argB_2 (KSX_42230, A0A8J3MSF3), argB_3 (KSX_76600, A0A8J3MUL7)
  N-acetyl-L-glutamate + ATP = N-acetyl-L-glutamyl 5-phosphate + ADP [RHEA:14629]
Step 3 of 4: N-acetyl-gamma-glutamyl-phosphate reductase (EC 1.2.1.38). Genes: argC_1 (KSX_10350, A0A8J3HS12), argC (KSX_42210, A0A8J3I3G7)
  N-acetyl-L-glutamate 5-semialdehyde + phosphate + NADP(+) = N-acetyl-L-glutamyl 5-phosphate + NADPH + H(+) [RHEA:21588]
Step 4 of 4: acetylornithine transaminase (EC 2.6.1.11). Genes: argD (KSX_35280, A0A8J3MUF9)
  N(2)-acetyl-L-ornithine + 2-oxoglutarate = N-acetyl-L-glutamate 5-semialdehyde + L-glutamate [RHEA:18049]

Sub-pathway: carbamoyl phosphate from bicarbonate
Step 1 of 1: carbamoyl-phosphate synthase (glutamine-hydrolyzing) (EC 6.3.5.5). Genes: carA (KSX_38480, A0A8J3MS42)
  hydrogencarbonate + L-glutamine + 2 ATP + H2O = carbamoyl phosphate + L-glutamate + 2 ADP + phosphate + 2 H(+) [RHEA:18633]
  L-glutamine + H2O = L-glutamate + NH4(+) [RHEA:15889]

Sub-pathway: L-arginine from L-ornithine and carbamoyl phosphate
Step 2 of 3: argininosuccinate synthase (EC 6.3.4.5). Genes: argG (KSX_31220, A0A8J3I3U9)
  L-citrulline + L-aspartate + ATP = 2-(N(omega)-L-arginino)succinate + AMP + diphosphate + H(+) [RHEA:10932]
Step 3 of 3: argininosuccinate lyase (EC 4.3.2.1). Genes: argH (KSX_31230, A0A8J3MU14)
  2-(N(omega)-L-arginino)succinate = fumarate + L-arginine [RHEA:24020]
